UDP-N-acetyl-alpha-D-glucosamine biosynthesis in Erwinia psidii

Class: Nucleotide-sugar biosynthesis. Proteins placed by automatic annotation (unreviewed entries).

Sub-pathway: UDP-N-acetyl-alpha-D-glucosamine from N-acetyl-alpha-D-glucosamine 1-phosphate
Step 1 of 1: UDP-N-acetylglucosamine diphosphorylase (EC 2.7.7.23); glucosamine-1-phosphate N-acetyltransferase (EC 2.3.1.157). Genes: glmU (EB241_06465, A0A3N6SG16)
  N-acetyl-alpha-D-glucosamine 1-phosphate + UTP + H(+) = UDP-N-acetyl-alpha-D-glucosamine + diphosphate [RHEA:13509]
  alpha-D-glucosamine 1-phosphate + acetyl-CoA = N-acetyl-alpha-D-glucosamine 1-phosphate + CoA + H(+) [RHEA:13725]
